L-lysine degradation via saccharopine pathway in Xiphorhynchus elegans

Class: Amino-acid degradation. Proteins placed by automatic annotation (unreviewed entries).

Other members. Genes: Dlst (XIPELE_R00550, A0A7L3PKB3)
